Glycolysis in Christensenella minuta DSM 22607

Genome GCF_003628755.1 (Clostridia); 13 of 18 orthologous groups present.

- Hxk, Hexokinase (COG5026; EC 2.7.1.1): B1H56_RS02585 (WP_066521466.1, 423 aa)
- Pgi, Glucose-6-phosphate isomerase (COG0166; EC 5.3.1.9): B1H56_RS05245 (WP_066518178.1, 462 aa)
- OxdD, Oxalate decarboxylase/archaeal phosphoglucose isomerase (COG2140; EC 5.3.1.9): B1H56_RS03060 (WP_066523641.1, 197 aa), B1H56_RS06440 (WP_066517626.1, 149 aa), B1H56_RS12375 (WP_066520998.1, 140 aa)
- PfkA, 6-phosphofructokinase, ATP- or PPi-dependent (COG0205; EC 2.7.1.11;EC 2.7.1.90): B1H56_RS02550 (WP_066521486.1, 358 aa), B1H56_RS07935 (WP_066521771.1, 323 aa)
- RbsK, 6-phosphofructokinase, ribokinase family (COG0524; EC 2.7.1.11): B1H56_RS01830 (WP_066520446.1, 325 aa), B1H56_RS02390 (WP_121418960.1, 314 aa), B1H56_RS02695 (WP_066521414.1, 314 aa), B1H56_RS06485 (WP_066517605.1, 315 aa), B1H56_RS10340 (WP_121419000.1, 307 aa), B1H56_RS11730 (WP_066523514.1, 335 aa), B1H56_RS12315 (WP_066520970.1, 393 aa), B1H56_RS13510 (WP_066740114.1, 317 aa)
- Fba, Fructose bisphosphate aldolase, class II (COG0191; EC 4.1.2.13): B1H56_RS00965 (WP_066522036.1, 309 aa), B1H56_RS05185 (WP_066518202.1, 282 aa), B1H56_RS06335 (WP_066517680.1, 303 aa), B1H56_RS08580 (WP_066522288.1, 286 aa), B1H56_RS11720 (WP_066523520.1, 304 aa)
- TpiA, Triosephosphate isomerase (COG0149; EC 5.3.1.1): B1H56_RS08045 (WP_066521713.1, 247 aa), B1H56_RS14080 (WP_066523102.1, 234 aa)
- GapA, Glyceraldehyde-3-phosphate dehydrogenase (COG0057; EC 1.2.1.12): B1H56_RS00980 (WP_066522024.1, 335 aa)
- Pgk, 3-phosphoglycerate kinase (COG0126; EC 2.7.2.3): B1H56_RS08050 (WP_066521711.1, 393 aa)
- GpmI, Phosphoglycerate mutase, BPG-independent (COG0696; EC 5.4.2.12): B1H56_RS08040 (WP_066521716.1, 511 aa)
- ApgM, Phosphoglycerate mutase, BPG-independent, archaeal type (COG3635; EC 5.4.2.12): B1H56_RS02485 (WP_066521513.1, 387 aa)
- Eno, Enolase (COG0148; EC 4.2.1.11): B1H56_RS05085 (WP_066518242.1, 426 aa)
- PykF, Pyruvate kinase (COG0469; EC 2.7.1.40): B1H56_RS03230 (WP_066519084.1, 583 aa)
Not found in this genome: Glk (COG0837), Pfk2 (COG4809), Fba1 (COG3588), FbaB (COG1830), GpmA (COG0588)
